Organism: Setaria italica
Source: MapMan bin assignment (PLAZA 5.0)

Genes assigned to this bin (5):
Seita.3G192300 Seita.3G192500 Seita.8G003100 Seita.7G311600 Seita.5G348900

MapMan bin: Multi-process regulation > Programmed Cell Death (PCD) system > vacuole-mediated cell death > metacaspase-like regulator (MCP2)
Identifier: 27.2.4.3
Parent bin: Multi-process regulation > Programmed Cell Death (PCD) system > vacuole-mediated cell death
